MapMan bin: Coenzyme metabolism > molybdenum cofactor biosynthesis > molybdopterin biosynthesis > sulphurylase (CNX5)
Species: Dioscorea dumetorum
Database: MapMan bin assignment (PLAZA 5.0)
Identifier: 7.1.2.1
Parent bin: Coenzyme metabolism > molybdenum cofactor biosynthesis > molybdopterin biosynthesis

Genes assigned to this bin (2):
- DDU613G0277
- DDU359G0007
